Tetrahydrobiopterin biosynthesis in Harpegnathos saltator

Class: Cofactor biosynthesis. Proteins placed by automatic annotation (unreviewed entries).

Other members. Genes: EAI_10220 (E2BKT5)
